Protein translocation > peroxisome > importomer translocation system > cargo-receptor system > Pex7 component
Ostreococcus lucimarinus, MapMan bin assignment (Mercator4 X4, Ensembl Plants 39)

Identifier: 23.4.1.1.2
Parent bin: Protein translocation > peroxisome > importomer translocation system > cargo-receptor system

Genes assigned to this bin (1):
- OSTLU_88512 (PPI family transporter: peroxisomal targeting signal type 2 receptor (PEX7))
